UDP-N-acetyl-alpha-D-glucosamine biosynthesis in Geomicrobium halophilum

Class: Nucleotide-sugar biosynthesis. Proteins placed by automatic annotation (unreviewed entries).

Sub-pathway: UDP-N-acetyl-alpha-D-glucosamine from N-acetyl-alpha-D-glucosamine 1-phosphate
Step 1 of 1: UDP-N-acetylglucosamine diphosphorylase (EC 2.7.7.23); glucosamine-1-phosphate N-acetyltransferase (EC 2.3.1.157). Genes: glmU (HNR44_003540, A0A841PRI6)
  N-acetyl-alpha-D-glucosamine 1-phosphate + UTP + H(+) = UDP-N-acetyl-alpha-D-glucosamine + diphosphate [RHEA:13509]
  alpha-D-glucosamine 1-phosphate + acetyl-CoA = N-acetyl-alpha-D-glucosamine 1-phosphate + CoA + H(+) [RHEA:13725]
